XMP biosynthesis via de novo pathway in Pseudotabrizicola algicola

Class: Purine metabolism. Proteins placed by automatic annotation (unreviewed entries).

Sub-pathway: XMP from IMP
Step 1 of 1: IMP dehydrogenase (EC 1.1.1.205). Genes: guaB (G3572_02055, A0A6B3RPJ4)
  IMP + NAD(+) + H2O = XMP + NADH + H(+) [RHEA:11708]
